Organism: Vidua chalybeata. Proteins placed by automatic annotation (unreviewed entries).

Sub-pathway: thiamine diphosphate from thiamine
Step 1 of 1. Genes: Tpk1 (VIDCHA_R12628, A0A851KFL5)
  thiamine + UTP = thiamine diphosphate + UMP + H(+) [RHEA:79423]

Pathway: thiamine diphosphate biosynthesis (cofactor biosynthesis) in Vidua chalybeata.
